L-isoleucine biosynthesis in Halanaerobium saccharolyticum subsp. saccharolyticum DSM 6643

Class: Amino-acid biosynthesis. Proteins placed by automatic annotation (unreviewed entries).

Sub-pathway: 2-oxobutanoate from L-threonine
Step 1 of 1: threonine ammonia-lyase (EC 4.3.1.19). Genes: HSACCH_00395 (M5DYB0)
  L-threonine = 2-oxobutanoate + NH4(+) [RHEA:22108]

Sub-pathway: 2-oxobutanoate from pyruvate
Step 1 of 3: (R)-citramalate synthase (EC 2.3.3.21). Genes: HSACCH_01271 (M5DZU2)
  pyruvate + acetyl-CoA + H2O = (3R)-citramalate + CoA + H(+) [RHEA:19045]

Sub-pathway: L-isoleucine from 2-oxobutanoate
Step 1 of 4: acetolactate synthase (EC 2.2.1.6). Genes: HSACCH_01027 (M5DZ87), HSACCH_00683 (M5DZH5), HSACCH_01278 (M5E0W0), HSACCH_01277 (M5E1A0)
  2 pyruvate + H(+) = (2S)-2-acetolactate + CO2 [RHEA:25249]
Step 2 of 4: ketol-acid reductoisomerase (NADP(+)) (EC 1.1.1.86); ketol-acid reductoisomerase [NAD(P)(+)] (EC 1.1.1.383). Genes: ilvC (HSACCH_01276, M5DZU6)
  (2R)-2,3-dihydroxy-3-methylbutanoate + NADP(+) = (2S)-2-acetolactate + NADPH + H(+) [RHEA:22068]
  (2R,3R)-2,3-dihydroxy-3-methylpentanoate + NADP(+) = (S)-2-ethyl-2-hydroxy-3-oxobutanoate + NADPH + H(+) [RHEA:13493]
Step 3 of 4: dihydroxy-acid dehydratase (EC 4.2.1.9). Genes: HSACCH_01009 (M5E080)
  (2R)-2,3-dihydroxy-3-methylbutanoate = 3-methyl-2-oxobutanoate + H2O [RHEA:24809]
Step 3 of 4: dihydroxy-acid dehydratase (EC 4.2.1.9). Genes: ilvD (HSACCH_01279, M5E0S7)
  (2R,3R)-2,3-dihydroxy-3-methylpentanoate = (S)-3-methyl-2-oxopentanoate + H2O [RHEA:27694]
  (2R)-2,3-dihydroxy-3-methylbutanoate = 3-methyl-2-oxobutanoate + H2O [RHEA:24809]
Step 4 of 4: branched-chain-amino-acid transaminase (EC 2.6.1.42). Genes: HSACCH_00753 (M5DZP1)
  L-leucine + 2-oxoglutarate = 4-methyl-2-oxopentanoate + L-glutamate [RHEA:18321]
  L-isoleucine + 2-oxoglutarate = (S)-3-methyl-2-oxopentanoate + L-glutamate [RHEA:24801]
  L-valine + 2-oxoglutarate = 3-methyl-2-oxobutanoate + L-glutamate [RHEA:24813]
Step 4 of 4: branched-chain-amino-acid transaminase (EC 2.6.1.42). Genes: ilvE (HSACCH_01280, M5EE72)
  L-valine + 2-oxoglutarate = 3-methyl-2-oxobutanoate + L-glutamate [RHEA:24813]
  L-isoleucine + 2-oxoglutarate = (S)-3-methyl-2-oxopentanoate + L-glutamate [RHEA:24801]
  L-leucine + 2-oxoglutarate = 4-methyl-2-oxopentanoate + L-glutamate [RHEA:18321]
